Menaquinone biosynthesis in Micromonospora echinofusca

Class: Quinol/quinone metabolism. Proteins placed by automatic annotation (unreviewed entries).

Sub-pathway: menaquinol from 1,4-dihydroxy-2-naphthoate
Step 2 of 2: demethylmenaquinone methyltransferase (EC 2.1.1.163). Genes: menG (GA0070610_5256, A0A1C5GGE5)
  a 2-demethylmenaquinol + S-adenosyl-L-methionine = a menaquinol + S-adenosyl-L-homocysteine + H(+) [RHEA:42640]

Not placed at a step:
Member: futalosine hydrolase (EC 3.2.2.26). Genes: mqnB (GA0070610_5115, A0A1C5GG24)
  futalosine + H2O = dehypoxanthine futalosine + hypoxanthine [RHEA:25904]
Member: aminodeoxyfutalosine synthase (EC 2.5.1.120). Genes: mqnE (GA0070610_5282, A0A1C5GGK0)
  3-[(1-carboxyvinyl)-oxy]benzoate + S-adenosyl-L-methionine + H2O = 6-amino-6-deoxyfutalosine + hydrogencarbonate + L-methionine + H(+) [RHEA:33075]
Member: cyclic dehypoxanthinyl futalosine synthase (EC 1.21.98.1). Genes: mqnC (GA0070610_5259, A0A1C5GH49)
  dehypoxanthine futalosine + S-adenosyl-L-methionine = cyclic dehypoxanthinylfutalosinate + 5'-deoxyadenosine + L-methionine + H(+) [RHEA:33083]
Member: 5,8-dihydroxy-2-naphthoate synthase (EC 4.1.99.29). Genes: mqnD (GA0070610_5117, A0A1C5GI49)
  cyclic dehypoxanthinylfutalosinate = 1,4-dihydroxy-6-naphthoate + dihydroxyacetone [RHEA:33087]
Member: chorismate dehydratase (EC 4.2.1.151). Genes: mqnA (GA0070610_5268, A0A1C5GGG7)
  chorismate = 3-[(1-carboxyvinyl)-oxy]benzoate + H2O [RHEA:40051]
Other members. Genes: GA0070610_2011 (A0A1C5G7V0)
